Organism: Ovis aries. Proteins placed by automatic annotation (unreviewed entries).

Sub-pathway: lanosterol from farnesyl diphosphate
Step 2 of 3: squalene monooxygenase (EC 1.14.14.17). Genes: sqle (A6YQW0)
  squalene + reduced [NADPH--hemoprotein reductase] + O2 = (S)-2,3-epoxysqualene + oxidized [NADPH--hemoprotein reductase] + H2O + H(+) [RHEA:25282]

Pathway: lanosterol biosynthesis (terpene metabolism) in Ovis aries.
